# Small cell lung cancer - Equus asinus (ass)
KEGG pathway eai05222
Organism: Equus asinus (ass) (Eukaryotes > Animals > Mammals > Perissodactyla)
Projected from a reference pathway through KEGG orthologs, so not all of it need apply to this organism.
Class: Human Diseases > Cancer: specific types

Interactions and regulation (reference wiring, genes placed by orthology)
  Retinoate/9-cis-Retinoic acid has lost its interaction with the complex of RXRA/RXRB/RXRG + RARB.
  BCL2 inhibits BAX.
  TP53 has lost its interaction with CDKN1A, GADD45A/GADD45G/GADD45B, BAX, BAK1, DDB2 and POLK.
  CYCS/106826627 [CYC] has lost its interaction with CASP9.
  CASP9 has lost its interaction with CASP3.
  APAF1 has lost its interaction with CASP9.
  E2F1/E2F2/E2F3 dissociates from RB1.
  The complex of MAX + MYC induces expression of the complex of CDK4/CDK6 + CCND1 and CKS1B/CKS2.
  The complex of MAX + MYC inhibits ZBTB17.
  ZBTB17 induces expression of CDKN2B.
  CDKN2B inhibits the complex of CDK4/CDK6 + CCND1.
  The complex of CDK4/CDK6 + CCND1 phosphorylates RB1.
  CKS1B/CKS2 activates SKP2.
  SKP2 inhibits CDKN1B.
  CDKN1B inhibits the complex of CCNE2/CCNE1 + CDK2.
  The complex of CCNE2/CCNE1 + CDK2 phosphorylates RB1.
  LAMC1 group (LAMC1, LAMB1, LAMA2, LAMA1, FN1, COL4A4, COL4A3, COL4A2, COL4A1, COL4A5, COL4A6, LAMA3, LAMA5, LAMA4, LAMB2, LAMB3, LAMB4, LAMC2, LAMC3) activates the complex of ITGB1 + ITGA2B group (ITGA2B, ITGA2, ITGA3, ITGA6, ITGAV).
  The complex of ITGB1 + ITGA2B group activates PTK2.
  PTK2 activates PIK3CA group (PIK3CA, PIK3CD, PIK3CB, PIK3R3, PIK3R2, PIK3R1).
  PIK3CA group is linked to AKT3/AKT1/AKT2 via Phosphatidylinositol-3,4,5-trisphosphate.
  AKT3/AKT1/AKT2 activates CHUK/IKBKB/IKBKG by phosphorylation.
  CHUK/IKBKB/IKBKG phosphorylates NFKBIA.
  NFKBIA dissociates from NFKB1/RELA.
  NFKB1/RELA induces expression of CCND1, BIRC3 group (BIRC3, BIRC2, XIAP, BIRC7), BCL2L1, TRAF1 group (TRAF1, TRAF2, TRAF3, TRAF6, TRAF4, TRAF5), PTGS2 and NOS2.
  PTEN has lost its interaction with Phosphatidylinositol-3,4,5-trisphosphate.

Genes
  PIK3CA (106829313): phosphatidylinositol 4,5-bisphosphate 3-kinase catalytic subunit alpha isoform isoform X1 [K00922; EC 2.7.1.153]
  PIK3CD (106836695): phosphatidylinositol 4,5-bisphosphate 3-kinase catalytic subunit delta isoform isoform X1 [K00922; EC 2.7.1.153]
  PIK3CB (106838100): phosphatidylinositol 4,5-bisphosphate 3-kinase catalytic subunit beta isoform [K00922; EC 2.7.1.153]
  PTEN (106845897): phosphatidylinositol 3,4,5-trisphosphate 3-phosphatase and dual-specificity protein phosphatase PTEN isoform X1 [K01110; EC 3.1.3.16, 3.1.3.48, 3.1.3.67]
  FHIT (106848673): bis(5'-adenosyl)-triphosphatase isoform X1 [K01522; EC 3.6.1.29]
  APAF1 (106827252): apoptotic protease-activating factor 1 isoform X1 [K02084]
  CDK4 (106833016): cyclin-dependent kinase 4 [K02089; EC 2.7.11.22]
  CDK6 (106832259): cyclin-dependent kinase 6 [K02091; EC 2.7.11.22]
  BAX (106838268): apoptosis regulator BAX isoform X1 [K02159]
  BCL2 (106832883): apoptosis regulator Bcl-2 [K02161]
  CASP3 (106830081): caspase-3 isoform X1 [K02187; EC 3.4.22.56]
  CDK2 (106841302): cyclin-dependent kinase 2 isoform X1 [K02206; EC 2.7.11.22]
  CKS1B (106828515): cyclin-dependent kinase regulatory subunit CKS1 [K02219]
  CKS2 (106841609): cyclin-dependent kinase regulatory subunit CKS1 [K02219]
  NFKB1 (106825951): nuclear factor NF-kappa-B p105 subunit isoform X1 [K02580]
  PIK3R3 (106822593): phosphoinositide-3-kinase regulatory subunit alpha/beta/delta [K02649]
  PIK3R2 (106824993): LOW QUALITY PROTEIN: phosphatidylinositol 3-kinase regulatory subunit beta [K02649]
  PIK3R1 (106840141): phosphatidylinositol 3-kinase regulatory subunit alpha isoform X2 [K02649]
  TRAF1 (106824204): TNF receptor-associated factor 1 [K03172]
  TRAF2 (106845532): TNF receptor-associated factor 2 isoform X4 [K03173; EC 2.3.2.27]
  TRAF3 (106839629): TNF receptor-associated factor 3 [K03174]
  TRAF6 (106837480): TNF receptor-associated factor 6 [K03175; EC 2.3.2.27]
  POLK (106824006): DNA polymerase kappa isoform X1 [K03511; EC 2.7.7.7]
  SKP2 (106824722): S-phase kinase-associated protein 2 isoform X1 [K03875]
  MYC (106824829): myc proto-oncogene protein isoform X3 [K04377]
  CASP9 (106828005): caspase-9 isoform X2 [K04399; EC 3.4.22.62]
  GADD45A (106825069): growth arrest and DNA damage-inducible protein GADD45 alpha [K04402]
  GADD45G (106825118): growth arrest and DNA damage-inducible protein GADD45 gamma [K04402]
  GADD45B (106834158): growth arrest and DNA damage-inducible protein GADD45 beta [K04402]
  TP53 (106844218): cellular tumor antigen p53 [K04451]
  MAX (106844892): protein max isoform X1 [K04453]
  AKT3 (106835457): RAC-gamma serine/threonine-protein kinase isoform X1 [K04456; EC 2.7.11.1]
  AKT1 (106839597): RAC-alpha serine/threonine-protein kinase [K04456; EC 2.7.11.1]
  AKT2 (106843289): RAC-beta serine/threonine-protein kinase [K04456; EC 2.7.11.1]
  CHUK (106846705): inhibitor of nuclear factor kappa-B kinase subunit alpha isoform X1 [K04467; EC 2.7.11.10]
  CCND1 (106844248): G1/S-specific cyclin-D1 [K04503]
  BCL2L1 (106833712): bcl-2-like protein 1 isoform X1 [K04570]
  CDKN2B (106824765): cyclin-dependent kinase 4 inhibitor B [K04685]
  XIAP (106829909): E3 ubiquitin-protein ligase XIAP isoform X1 [K04725; EC 2.3.2.27]
  NFKBIA (106838803): NF-kappa-B inhibitor alpha [K04734]
  RELA (106833569): transcription factor p65 isoform X1 [K04735]
  LAMC1 (106837014): laminin subunit gamma-1 [K05635]
  LAMB1 (106825193): laminin subunit beta-1 isoform X1 [K05636]
  LAMA2 (106835371): laminin subunit alpha-2 isoform X1 [K05637]
  LAMA1 (106838023): laminin subunit alpha-1 isoform X2 [K05637]
  FN1 (106832715): LOW QUALITY PROTEIN: fibronectin [K05717]
  ITGB1 (106836617): integrin beta-1 isoform X1 [K05719]
  PTK2 (106846305): focal adhesion kinase 1 isoform X1 [K05725; EC 2.7.10.2]
  COL4A4 (106827857): collagen alpha-4(IV) chain isoform X1 [K06237]
  COL4A3 (106827859): LOW QUALITY PROTEIN: collagen alpha-3(IV) chain [K06237]
  COL4A2 (106838202): collagen alpha-2(IV) chain [K06237]
  COL4A1 (106838209): collagen alpha-1(IV) chain [K06237]
  COL4A5 (106839712): collagen alpha-5(IV) chain isoform X5 [K06237]
  COL4A6 (106839714): collagen alpha-6(IV) chain [K06237]
  LAMA3 (106822923): laminin subunit alpha-3 isoform X1 [K06240]
  LAMA5 (106836404): laminin subunit alpha-5 isoform X1 [K06240]
  LAMA4 (106847044): laminin subunit alpha-4 isoform X1 [K06241]
  LAMB2 (106830680): laminin subunit beta-2 isoform X1 [K06243]
  LAMB3 (106827171): laminin subunit beta-3 isoform X2 [K06244]
  LAMB4 (106825243): laminin subunit beta-4 [K06245]
  LAMC2 (106836991): LOW QUALITY PROTEIN: laminin subunit gamma-2 [K06246]
  LAMC3 (106845299): LOW QUALITY PROTEIN: laminin subunit gamma-3 [K06247]
  ITGA2B (106836459): integrin alpha-IIb isoform X1 [K06476]
  ITGA2 (106843345): integrin alpha-2 [K06481]
  ITGA3 (106826435): LOW QUALITY PROTEIN: integrin alpha-3 [K06482]
  ITGA6 (106834716): integrin alpha-6 isoform X1 [K06485]
  ITGAV (106827445): integrin alpha-V [K06487]
  RB1 (106829635): retinoblastoma-associated protein isoform X1 [K06618]
  E2F3 (106847694): transcription factor E2F3 isoform X3 [K06620]
  CDKN1B (106826745): cyclin-dependent kinase inhibitor 1B [K06624]
  CDKN1A (106824579): cyclin-dependent kinase inhibitor 1 [K06625]
  CCNE2 (106831458): G1/S-specific cyclin-E2 isoform X1 [K06626]
  CCNE1 (106832401): G1/S-specific cyclin-E1 isoform X1 [K06626]
  IKBKB (106828957): inhibitor of nuclear factor kappa-B kinase subunit beta isoform X1 [K07209; EC 2.7.11.10]
  IKBKG (106828814): NF-kappa-B essential modulator isoform X1 [K07210]
  RXRA (106845341): retinoic acid receptor RXR-alpha isoform X2 [K08524]
  RXRB (106834605): retinoic acid receptor RXR-beta isoform X3 [K08525]
  RXRG (106831132): retinoic acid receptor RXR-gamma isoform X1 [K08526]
  RARB (106823884): retinoic acid receptor beta isoform X1 [K08528]
  106826627: cytochrome c [K08738]
  CYCS (106829744): cytochrome c [K08738]
  E2F2 (106839983): transcription factor E2F2 [K09389]
  TRAF4 (106844533): TNF receptor-associated factor 4 isoform X1 [K09848]
  TRAF5 (106827146): LOW QUALITY PROTEIN: TNF receptor-associated factor 5 [K09849]
  DDB2 (106844006): DNA damage-binding protein 2 [K10140]
  ZBTB17 (106827965): zinc finger and BTB domain-containing protein 17 [K10500]
  PTGS2 (106846783): prostaglandin G/H synthase 2 [K11987; EC 1.14.99.1]
  NOS2 (106844596): LOW QUALITY PROTEIN: nitric oxide synthase, inducible [K13241; EC 1.14.13.39]
  BAK1 (106834586): bcl-2 homologous antagonist/killer [K14021]
  BIRC3 (106845876): baculoviral IAP repeat-containing protein 3 [K16060]
  BIRC2 (106845877): baculoviral IAP repeat-containing protein 2 [K16060]
  BIRC7 (106836398): baculoviral IAP repeat-containing protein 7 isoform X1 [K16061]
  E2F1 (106823225): LOW QUALITY PROTEIN: transcription factor E2F1 [K17454]
